MapMan bin: Chromatin organisation > chromatin structure
Species: Ceratophyllum demersum
Database: MapMan bin assignment (PLAZA 5.0)
Identifier: 12.1
Parent bin: Chromatin organisation
Child terms with annotated genes: Chromatin organisation > chromatin structure > DNA wrapping (45); Chromatin organisation > chromatin structure > DNA bridging (5); Chromatin organisation > chromatin structure > DNA bending (14); Chromatin organisation > chromatin structure > structure modulation (3)

Chromatin organisation > chromatin structure > DNA wrapping (45):
- CDE01G0654
- CDE12G0744
- CDE08G0684
- CDE11G0872
- CDE05G3438
- CDE02G0063
- CDE04G2615
- CDE05G3241
- CDE11G0888
- CDE04G1121
- CDE02G1454
- CDE05G3007
- CDE06G0281
- CDE04G1788
- CDE05G1984
- CDE12G0718
- CDE05G2933
- CDE05G2646
- CDE06G0903
- CDE05G2678
- CDE06G2552
- CDE05G1493
- CDE05G2852
- CDE10G0440
- CDE11G0162
- CDE05G0471
- CDE07G0090
- CDE02G1770
- CDE06G1762
- CDE09G0253
- CDE08G1635
- CDE12G0765
- CDE07G0241
- CDE10G0033
- CDE02G3104
- CDE02G2755
- CDE02G0233
- CDE02G0140
- CDE10G0796
- CDE01G0030
- CDE01G0128
- CDE09G0285
- CDE11G0894
- CDE04G0404
- CDE05G3688

Chromatin organisation > chromatin structure > DNA bridging (5):
- CDE06G1540
- CDE07G1752
- CDE03G0285
- CDE06G0431
- CDE06G2369

Chromatin organisation > chromatin structure > DNA bending (14):
- CDE06G1624
- CDE04G1588
- CDE04G1419
- CDE08G0504
- CDE04G3528
- CDE02G0773
- CDE03G0409
- CDE03G0021
- CDE09G0361
- CDE02G4389
- CDE06G1625
- CDE03G0487
- CDE06G2367
- CDE07G1247

Chromatin organisation > chromatin structure > structure modulation (3):
CDE02G1752, CDE02G2918, CDE05G1523
